Glycine, serine and threonine metabolism in Meiothermus chliarophilus DSM 9957
Subsystem of EMBL GEMs Meiothermus chliarophilus DSM 9957, a genome-scale metabolic model of Meiothermus chliarophilus DSM 9957. It holds 5 reactions and 2 genes.
The model file names no subsystems; reactions are grouped by the subsystem or pathway that their identifiers have in BiGG, VMH, KEGG or MetaCyc, so a group may be only a fragment of its pathway.

1. Betaine-aldehyde dehydrogenase, EC 1.2.1.8
   Betaine aldehyde + H2O + Nicotinamide adenine dinucleotide → Glycine betaine + 2 H+ + Nicotinamide adenine dinucleotide - reduced  (cytosol)
   Genes: WP_027894033.1

2. Betaine-homocysteine S-methyltransferase, EC 2.1.1.5
   Glycine betaine + L-Homocysteine → L-Methionine + N,N-Dimethylglycine  (cytosol)

3. DMGDH
   Flavin adenine dinucleotide oxidized + H2O + N,N-Dimethylglycine ⇌ Flavin adenine dinucleotide reduced + Formaldehyde + Sarcosine  (cytosol)

4. Glycine-cleavage complex, EC 1.4.4.2
   Glycine + H+ + Lipoylprotein → CO2 + S Aminomethyldihydrolipoylprotein  (cytosol)

5. SER AL, EC 4.3.1.19
   L-Serine → H+ + Pyruvate + Ammonia  (cytosol)
   Genes: WP_027891717.1